Alanine, aspartate and glutamate metabolism - Paraconexibacter sp. AEG42_29
KEGG pathway parq00250
Organism: Paraconexibacter sp. AEG42_29 (Prokaryotes > Bacteria > Actinomycetota > Paraconexibacter)
The steps and any description are KEGG's general ones. This genome's genes are matched to them by orthology.
Only part of this genome's gene assignments is listed here.
Class: Metabolism > Amino acid metabolism

Reactions:
* L-Glutamate <=> Ammonia + 2-Oxoglutarate. L-Glutamate + NAD+ + H2O <=> 2-Oxoglutarate + Ammonia + NADH + H+ (R00243, EC 1.4.1.3). Catalysed by glutamate dehydrogenase (NAD(P)+): gdhA_1 (DSM112329_00162), gdhA_2 (DSM112329_01764).
* L-Glutamate <=> Ammonia + 2-Oxoglutarate. L-Glutamate + NADP+ + H2O <=> 2-Oxoglutarate + Ammonia + NADPH + H+ (R00248, EC 1.4.1.13, 1.4.1.3). Catalysed by glutamate dehydrogenase (NAD(P)+): gdhA_1, gdhA_2; glutamate synthase (NADPH) small chain: gltD (DSM112329_03853).
* L-Glutamine + 2-Oxoglutarate => L-Glutamate. 2 L-Glutamate + NADP+ <=> L-Glutamine + 2-Oxoglutarate + NADPH + H+ (R00114, EC 1.4.1.13). Catalysed by glutamate synthase (NADPH) small chain: gltD.
* L-Glutamate => L-Glutamine. ATP + L-Glutamate + Ammonia <=> ADP + Orthophosphate + L-Glutamine (R00253, EC 6.3.1.2). Catalysed by glutamine synthetase: glnA_1 (DSM112329_01495), glnA_2 (DSM112329_03539), ipuC (DSM112329_03829).
* L-Glutamine => Ammonia + L-Glutamate. L-Glutamine + H2O <=> L-Glutamate + Ammonia (R00256, EC 3.5.1.2, 6.3.5.5). Catalysed by carbamoyl-phosphate synthase small subunit: carA (DSM112329_02635); phosphoribosylformylglycinamidine synthase subunit PurQ / glutaminase: purQ (DSM112329_00273).
* L-Glutamine => Carbamoyl phosphate. 2 ATP + L-Glutamine + HCO3- + H2O <=> 2 ADP + Orthophosphate + L-Glutamate + Carbamoyl phosphate (R00575, EC 6.3.5.5). Catalysed by carbamoyl-phosphate synthase small subunit: carA.
* L-Glutamine => D-Glucosamine 6-phosphate. L-Glutamine + D-Fructose 6-phosphate <=> L-Glutamate + D-Glucosamine 6-phosphate (R00768, EC 2.6.1.16). Catalysed by glutamine---fructose-6-phosphate transaminase (isomerizing): glmS (DSM112329_02173).
* L-Glutamine => 5-Phosphoribosylamine. 5-Phosphoribosylamine + Diphosphate + L-Glutamate <=> L-Glutamine + 5-Phospho-alpha-D-ribose 1-diphosphate + H2O (R01072, EC 2.4.2.14). Catalysed by amidophosphoribosyltransferase: purF (DSM112329_00275).
* (S)-1-Pyrroline-5-carboxylate <=> L-Glutamate. (S)-1-Pyrroline-5-carboxylate + NAD+ + 2 H2O <=> L-Glutamate + NADH + H+ (R00707, EC 1.2.1.88). Catalysed by 1-pyrroline-5-carboxylate dehydrogenase: rocA (DSM112329_00590).
* (S)-1-Pyrroline-5-carboxylate <=> L-Glutamate. (S)-1-Pyrroline-5-carboxylate + NADP+ + 2 H2O <=> L-Glutamate + NADPH + H+ (R00708, EC 1.2.1.88). Catalysed by 1-pyrroline-5-carboxylate dehydrogenase: rocA.
* Pyruvate => L-Alanine. L-Alanine + NAD+ + H2O <=> Pyruvate + Ammonia + NADH + H+ (R00396, EC 1.4.1.1). Catalysed by alanine dehydrogenase: ald_3 (DSM112329_01296).
* L-Alanine => Pyruvate. L-Alanine + Glyoxylate <=> Pyruvate + Glycine (R00369, EC 2.6.1.44). Catalysed by alanine-glyoxylate transaminase / serine-glyoxylate transaminase / serine-pyruvate transaminase: pucG (DSM112329_00535).
* L-Aspartate => Oxaloacetate. L-Aspartate + H2O + Oxygen <=> Oxaloacetate + Ammonia + Hydrogen peroxide (R00357, EC 1.4.3.16). Catalysed by L-aspartate oxidase: nadB (DSM112329_03501).
* L-Asparagine => L-Aspartate. L-Asparagine + H2O <=> L-Aspartate + Ammonia (R00485, EC 3.5.1.1). Catalysed by L-asparaginase: ansA (DSM112329_00727).
* L-Aspartate <=> L-Asparagine. ATP + L-Aspartate + L-Glutamine + H2O <=> AMP + Diphosphate + L-Asparagine + L-Glutamate (R00578, EC 6.3.5.4). Catalysed by asparagine synthase (glutamine-hydrolysing): DSM112329_00811.
* L-Aspartate => N6-(1,2-Dicarboxyethyl)-AMP. GTP + IMP + L-Aspartate <=> GDP + Orthophosphate + N6-(1,2-Dicarboxyethyl)-AMP (R01135, EC 6.3.4.4). Catalysed by adenylosuccinate synthase: purA (DSM112329_05334).
* N6-(1,2-Dicarboxyethyl)-AMP => Fumarate. N6-(1,2-Dicarboxyethyl)-AMP <=> Fumarate + AMP (R01083, EC 4.3.2.2). Catalysed by adenylosuccinate lyase: purB (DSM112329_00267).
* L-Aspartate => N-Carbamoyl-L-aspartate. Carbamoyl phosphate + L-Aspartate <=> Orthophosphate + N-Carbamoyl-L-aspartate (R01397, EC 2.1.3.2). Catalysed by aspartate carbamoyltransferase catalytic subunit: pyrB (DSM112329_02637).
* L-Aspartate => N-(L-Arginino)succinate. ATP + L-Citrulline + L-Aspartate <=> AMP + Diphosphate + N-(L-Arginino)succinate (R01954, EC 6.3.4.5). Catalysed by argininosuccinate synthase: argG (DSM112329_02321).
* N-(L-Arginino)succinate => Fumarate. N-(L-Arginino)succinate <=> Fumarate + L-Arginine (R01086, EC 4.3.2.1). Catalysed by argininosuccinate lyase: argH (DSM112329_02390).
